# Glycolysis / Gluconeogenesis - Fastidiosipila sanguinis
KEGG pathway fsa00010
Organism: Fastidiosipila sanguinis (Prokaryotes > Bacteria > Clostridia > Fastidiosipila)
Derived from the reference map by orthology, which does not show that the pathway is active here.
Class: Metabolism > Carbohydrate metabolism

## Glycolysis (Embden-Meyerhof pathway), glucose => pyruvate (module M00001, complete in this genome)
1) alpha-D-Glucose => alpha-D-Glucose 6-phosphate. ATP + alpha-D-Glucose <=> ADP + alpha-D-Glucose 6-phosphate (R01786, EC 2.7.1.1). Catalysed by hexokinase: C5Q98_06700.
2) alpha-D-Glucose 6-phosphate <=> D-Fructose 6-phosphate (R13199, EC 5.3.1.9). Catalysed by glucose-6-phosphate isomerase: C5Q98_02845.
3) D-Fructose 6-phosphate => D-Fructose 1,6-bisphosphate. ATP + D-Fructose 6-phosphate <=> ADP + D-Fructose 1,6-bisphosphate (R00756, EC 2.7.1.11). Catalysed by 6-phosphofructokinase 1: pfkA (C5Q98_01905); ATP-dependent phosphofructokinase / diphosphate-dependent phosphofructokinase: C5Q98_02245, C5Q98_03640.
4) D-Fructose 1,6-bisphosphate <=> Glycerone phosphate + D-Glyceraldehyde 3-phosphate (R01068, EC 4.1.2.13). Catalysed by fructose-bisphosphate aldolase, class I: C5Q98_07150.
5) Glycerone phosphate <=> D-Glyceraldehyde 3-phosphate. Reaction R01015. No gene is listed for this step.
6) D-Glyceraldehyde 3-phosphate <=> 3-Phospho-D-glyceroyl phosphate. D-Glyceraldehyde 3-phosphate + Orthophosphate + NAD+ <=> 3-Phospho-D-glyceroyl phosphate + NADH + H+ (R01061, EC 1.2.1.12). Catalysed by glyceraldehyde 3-phosphate dehydrogenase (phosphorylating): gap (C5Q98_00850).
7) 3-Phospho-D-glyceroyl phosphate <=> 3-Phospho-D-glycerate. ATP + 3-Phospho-D-glycerate <=> ADP + 3-Phospho-D-glyceroyl phosphate (R01512, EC 2.7.2.3). Catalysed by phosphoglycerate kinase: C5Q98_07450.
8) 3-Phospho-D-glycerate <=> 2-Phospho-D-glycerate. 2-Phospho-D-glycerate <=> 3-Phospho-D-glycerate (R01518, EC 5.4.2.11, 5.4.2.12). Catalysed by 2,3-bisphosphoglycerate-independent phosphoglycerate mutase: C5Q98_01140; 2,3-bisphosphoglycerate-dependent phosphoglycerate mutase: C5Q98_00685.
9) 2-Phospho-D-glycerate <=> Phosphoenolpyruvate. 2-Phospho-D-glycerate <=> Phosphoenolpyruvate + H2O (R00658, EC 4.2.1.11). Catalysed by enolase 1/2/3: C5Q98_01180.
10) Phosphoenolpyruvate => Pyruvate. ATP + Pyruvate <=> ADP + Phosphoenolpyruvate (R00200, EC 2.7.1.40). Catalysed by pyruvate kinase: pyk (C5Q98_03715).

## Gluconeogenesis, oxaloacetate => fructose-6P (module M00003, partly present)
1) Oxaloacetate => Phosphoenolpyruvate. GTP + Oxaloacetate <=> GDP + Phosphoenolpyruvate + CO2 (R00431, EC 4.1.1.32). Catalysed by phosphoenolpyruvate carboxykinase (GTP): C5Q98_02835. Alternatively: ITP + Oxaloacetate <=> IDP + Phosphoenolpyruvate + CO2 (R00726, EC 4.1.1.32). Catalysed by phosphoenolpyruvate carboxykinase (GTP): C5Q98_02835.
2) Phosphoenolpyruvate <=> 2-Phospho-D-glycerate. Reaction R00658 (C5Q98_01180), as in step 9 of module M00001.
3) 2-Phospho-D-glycerate <=> 3-Phospho-D-glycerate. Reaction R01518 (C5Q98_01140, C5Q98_00685), as in step 8 of module M00001.
4) 3-Phospho-D-glycerate <=> 3-Phospho-D-glyceroyl phosphate. Reaction R01512 (C5Q98_07450), as in step 7 of module M00001.
5) 3-Phospho-D-glyceroyl phosphate <=> D-Glyceraldehyde 3-phosphate. Reaction R01061 (gap), as in step 6 of module M00001.
6) D-Glyceraldehyde 3-phosphate <=> Glycerone phosphate. Reaction R01015. No gene is listed for this step.
7) Glycerone phosphate + D-Glyceraldehyde 3-phosphate <=> D-Fructose 1,6-bisphosphate. Reaction R01068 (C5Q98_07150), as in step 4 of module M00001.
8) D-Fructose 1,6-bisphosphate => D-Fructose 6-phosphate. Reaction R00762. No gene is listed for this step.

## Further reactions
alpha-D-Glucose <=> beta-D-Glucose (R01602, EC 5.1.3.3). Catalysed by aldose 1-epimerase: C5Q98_05145.
beta-D-Glucose => beta-D-Glucose 6-phosphate. ATP + beta-D-Glucose <=> ADP + beta-D-Glucose 6-phosphate (R01600, EC 2.7.1.1). Catalysed by hexokinase: C5Q98_06700.
alpha-D-Glucose 6-phosphate <=> beta-D-Glucose 6-phosphate (R02739, EC 5.3.1.9). Catalysed by glucose-6-phosphate isomerase: C5Q98_02845.
alpha-D-Glucose 6-phosphate <=> beta-D-Fructose 6-phosphate (R02740, EC 5.3.1.9). Catalysed by glucose-6-phosphate isomerase: C5Q98_02845.
D-Fructose 6-phosphate <=> D-Fructose 1,6-bisphosphate. Diphosphate + D-Fructose 6-phosphate <=> Orthophosphate + D-Fructose 1,6-bisphosphate (R00764, EC 2.7.1.90). Catalysed by ATP-dependent phosphofructokinase / diphosphate-dependent phosphofructokinase: C5Q98_02245, C5Q98_03640.
(S)-Lactate <=> Pyruvate. (S)-Lactate + NAD+ <=> Pyruvate + NADH + H+ (R00703, EC 1.1.1.27). Catalysed by L-lactate dehydrogenase: C5Q98_05635.
D-Glucose 1-phosphate <=> alpha-D-Glucose 6-phosphate (R00959, EC 5.4.2.2). Catalysed by phosphoglucomutase: C5Q98_06610.
D-Glucose => alpha-D-Glucose 6-phosphate. Protein N(pi)-phospho-L-histidine + D-Glucose <=> Protein histidine + alpha-D-Glucose 6-phosphate (R02738, EC 2.7.1.199). Catalysed by sugar PTS system EIIA component: C5Q98_03275; glucose PTS system EIICB or EIICBA component: C5Q98_00915.
Salicin => Salicin 6-phosphate. Protein N(pi)-phospho-L-histidine + Salicin <=> Protein histidine + Salicin 6-phosphate (R04394, EC 2.7.1.-). Catalysed by sugar PTS system EIIA component: C5Q98_03275.
Arbutin => Arbutin 6-phosphate. Protein N(pi)-phospho-L-histidine + Arbutin <=> Protein histidine + Arbutin 6-phosphate (R05132, EC 2.7.1.-). Catalysed by sugar PTS system EIIA component: C5Q98_03275.

## Other genes on the map
C5Q98_05625: hypothetical protein

## Modules complete in this genome
Glycolysis, core module involving three-carbon compounds (M00002)
Glycolysis (Embden-Meyerhof pathway), glucose => pyruvate (M00001)
